Organism: Roseateles chitinivorans. Proteins placed by automatic annotation (unreviewed entries).

Sub-pathway: 3-deoxy-D-manno-octulosonate from D-ribulose 5-phosphate
Step 2 of 3: 3-deoxy-8-phosphooctulonate synthase (EC 2.5.1.55). Genes: kdsA (CS062_20710, A0A2G9C4J3)
  D-arabinose 5-phosphate + phosphoenolpyruvate + H2O = 3-deoxy-alpha-D-manno-2-octulosonate-8-phosphate + phosphate [RHEA:14053]

Pathway: 3-deoxy-D-manno-octulosonate biosynthesis (carbohydrate biosynthesis) in Roseateles chitinivorans.
